AMP biosynthesis via de novo pathway in Methanofollis formosanus

Class: Purine metabolism. Proteins placed by automatic annotation (unreviewed entries).

Sub-pathway: AMP from IMP
Step 1 of 2: adenylosuccinate synthase (EC 6.3.4.4). Genes: purA (E2N92_08000, A0A8G1A2S3)
  IMP + L-aspartate + GTP = N(6)-(1,2-dicarboxyethyl)-AMP + GDP + phosphate + 2 H(+) [RHEA:15753]
Step 2 of 2: adenylosuccinate lyase (EC 4.3.2.2). Genes: E2N92_11655 (A0A8G1A3G3)
  (2S)-2-[5-amino-1-(5-phospho-beta-D-ribosyl)imidazole-4-carboxamido]succinate = 5-amino-1-(5-phospho-beta-D-ribosyl)imidazole-4-carboxamide + fumarate [RHEA:23920]
  N(6)-(1,2-dicarboxyethyl)-AMP = fumarate + AMP [RHEA:16853]
